AMP biosynthesis via salvage pathway in Planktosalinus lacus

Class: Purine metabolism. Proteins placed by automatic annotation (unreviewed entries).

Sub-pathway: AMP from ADP
Step 1 of 1: adenylate kinase (EC 2.7.4.3). Genes: adk (GCM10011312_09170, A0A8J2V8D0)
  AMP + ATP = 2 ADP [RHEA:12973]

Sub-pathway: AMP from adenine
Step 1 of 1: adenine phosphoribosyltransferase (EC 2.4.2.7). Genes: apt (GCM10011312_23680, A0A8J2VBH2)
  AMP + diphosphate = 5-phospho-alpha-D-ribose 1-diphosphate + adenine [RHEA:16609]
